Pyruvate oxidation in Draconibacterium orientale FH5T

Genome GCF_000626635.1 (Bacteroidota); 7 of 10 orthologous groups present.

- AcoB, Pyruvate/2-oxoglutarate/acetoin dehydrogenase complex, dehydrogenase (E1) component, beta subunit (COG0022; EC 1.2.4.1): FH5T_RS00960 (WP_038554418.1, 822 aa), FH5T_RS14425 (WP_038560252.1, 803 aa), FH5T_RS17915 (WP_038561962.1, 683 aa)
- AceF, Pyruvate/2-oxoglutarate dehydrogenase complex, dihydrolipoamide acyltransferase (E2) component (COG0508; EC 2.3.1.12): FH5T_RS00050 (WP_256999050.1, 325 aa), FH5T_RS00970 (WP_038554424.1, 437 aa), FH5T_RS17305 (WP_038561711.1, 274 aa), FH5T_RS17910 (WP_038561959.1, 426 aa), FH5T_RS22425 (WP_306453052.1, 108 aa)
- PorA, Pyruvate:ferredoxin oxidoreductase or related 2-oxoacid:ferredoxin oxidoreductase, alpha subunit (COG0674; EC 1.2.7.1): FH5T_RS15590 (WP_051567941.1, 373 aa), FH5T_RS15665 (WP_038560857.1, 1187 aa), FH5T_RS20670 (WP_038563253.1, 613 aa)
- PorB, Pyruvate:ferredoxin oxidoreductase or related 2-oxoacid:ferredoxin oxidoreductase, beta subunit (COG1013; EC 1.2.7.1): FH5T_RS15595 (WP_038565108.1, 261 aa), FH5T_RS15665 (WP_038560857.1, 1187 aa), FH5T_RS20665 (WP_051568118.1, 348 aa)
- PorG, Pyruvate:ferredoxin oxidoreductase or related 2-oxoacid:ferredoxin oxidoreductase, gamma subunit (COG1014; EC 1.2.7.1): FH5T_RS15600 (WP_038560829.1, 183 aa), FH5T_RS15665 (WP_038560857.1, 1187 aa), FH5T_RS16915 (WP_038561523.1, 193 aa), FH5T_RS20670 (WP_038563253.1, 613 aa)
- AcoA, TPP-dependent pyruvate or acetoin dehydrogenase subunit alpha (COG1071; EC 1.2.4.1): FH5T_RS00960 (WP_038554418.1, 822 aa), FH5T_RS14425 (WP_038560252.1, 803 aa), FH5T_RS17915 (WP_038561962.1, 683 aa)
- PflD, Pyruvate-formate lyase (COG1882; EC 2.3.1.54): FH5T_RS00690 (WP_038554332.1, 742 aa), FH5T_RS07850 (WP_038557439.1, 819 aa)
Not found in this genome: PorD (COG1144), AceE (COG2609), PDC1 (COG3961)
